# Lysine biosynthesis - Neobacillus nitrireducens OS1-33
KEGG pathway nnr00300
Organism: Neobacillus nitrireducens OS1-33 (Prokaryotes > Bacteria > Bacilli > Caryophanales)
Projected from a reference pathway through KEGG orthologs, so not all of it need apply to this organism.
Only part of this genome's gene assignments is listed here.
Class: Metabolism > Amino acid metabolism

## Reactions
- (2S,4S)-4-Hydroxy-2,3,4,5-tetrahydrodipicolinate => 2,3,4,5-Tetrahydrodipicolinate. 2,3,4,5-Tetrahydrodipicolinate + NAD+ + H2O <=> (2S,4S)-4-Hydroxy-2,3,4,5-tetrahydrodipicolinate + NADH + H+ (R04198, EC 1.17.1.8). Catalysed by 4-hydroxy-tetrahydrodipicolinate reductase: dapB (RCG22_23760).
- (2S,4S)-4-Hydroxy-2,3,4,5-tetrahydrodipicolinate => 2,3,4,5-Tetrahydrodipicolinate. 2,3,4,5-Tetrahydrodipicolinate + NADP+ + H2O <=> (2S,4S)-4-Hydroxy-2,3,4,5-tetrahydrodipicolinate + NADPH + H+ (R04199, EC 1.17.1.8). Catalysed by 4-hydroxy-tetrahydrodipicolinate reductase: dapB.
